Phosphatidylethanolamine biosynthesis in Streptomyces fulvorobeus

Class: Phospholipid metabolism. Proteins placed by automatic annotation (unreviewed entries).

Sub-pathway: phosphatidylethanolamine from CDP-diacylglycerol
Step 2 of 2: phosphatidylserine decarboxylase (EC 4.1.1.65). Genes: psd (Sfulv_51490, A0A7J0CD57)
  a 1,2-diacyl-sn-glycero-3-phospho-L-serine + H(+) = a 1,2-diacyl-sn-glycero-3-phosphoethanolamine + CO2 [RHEA:20828]
